Serine biosynthesis in Allobacillus halotolerans BCRC 17939

Genome GCF_028743495.1 (Bacilli); 2 of 4 orthologous groups present.

- SerA, Phosphoglycerate dehydrogenase (COG0111; EC 1.1.1.95): PT602_RS02310 (WP_216687658.1, 316 aa)
  (2R)-3-phosphoglycerate + NAD(+) = 3-phosphooxypyruvate + NADH + H(+)
- GlyA, Glycine/serine hydroxymethyltransferase (COG0112; EC 2.1.2.1): PT602_RS00945 (WP_216687270.1, 444 aa), PT602_RS11355 (WP_216686593.1, 415 aa)
  (6R)-5,10-methylene-5,6,7,8-tetrahydrofolate + glycine + H2O = (6S)-5,6,7,8-tetrahydrofolate + L-serine
Not found in this genome: SerC (COG1932), SerB (COG0560)
